RREB1: predicted functional interactions
Reactome functional interaction network. Organism: Homo sapiens.

- RREB1 has a predicted functional interaction (classifier score) with CTBP1 (0.88), EHMT2 (0.93), ELK3 (0.91), HDAC2 (0.88), HMG20A (0.88), KDM1A (0.93), KLF12 (0.97), KLF3 (0.93), NFIC (0.93), PHF21A (0.88), RCOR1 (0.88), RCOR3 (0.88), SFMBT1 (0.88), ZMYM2 (0.93), ZMYND8 (0.88), ZNF217 (0.94).